# RNA processing > RNA surveillance > mRNA deadenylation-dependent decay > mRNA deadenylation > CCR4-NOT complex > deadenylase component CCR4

Organism: Petunia axillaris
Source: MapMan bin assignment (PLAZA 5.0)

Genes assigned to this bin (2):
- Peaxi162Scf00003g04619
- Peaxi162Scf00258g00923

Identifier: 16.4.2.1.2.1
Parent bin: RNA processing > RNA surveillance > mRNA deadenylation-dependent decay > mRNA deadenylation > CCR4-NOT complex
